# Phytohormone action > cytokinin > perception and signal transduction > A-type ARR response negative regulator

Organism: Chenopodium quinoa
Source: MapMan bin assignment (PLAZA 5.0)

Genes assigned to this bin (11):
AUR62014324, AUR62026505, AUR62026867, AUR62026868, AUR62031057, AUR62037181, LOC110698077, LOC110700472, LOC110716149, LOC110717229, LOC110718397

Identifier: 11.4.2.5
Parent bin: Phytohormone action > cytokinin > perception and signal transduction
